Butirosin and neomycin biosynthesis in Leishmania mexicana (strain MHOM/GT/2001/U1103)
Subsystem of Path2Models BMID000000142784, a genome-scale metabolic model of Leishmania mexicana (strain MHOM/GT/2001/U1103). It holds 1 reaction and 3 genes.
The model assigns no subsystems; reactions are grouped by the KEGG pathway of their KEGG reaction, so a group may be only a fragment of its pathway. Arrows are two-way because the pipeline did not curate directions.

1. ATP:D-glucose 6-phosphotransferase, EC 2.7.1.1, 2.7.1.2
   H(+) + beta-D-glucose 6-phosphate(2-) + ADP <-> ATP + D-glucopyranose  (intracellular)
   Genes: LMXM_21_0240 or LMXM_21_0250 or LMXM_36_2320